Pathway: Valine, leucine and isoleucine degradation - Marinibacterium sp. SX1
KEGG pathway masx00280
Organism: Marinibacterium sp. SX1 (Prokaryotes > Bacteria > Alphaproteobacteria > Marinibacterium)
Projected from a reference pathway through KEGG orthologs, so not all of it need apply to this organism.
Only part of this genome's gene assignments is listed here.
Class: Metabolism > Amino acid metabolism

Reactions
- Enzyme N6-(dihydrolipoyl)lysine => Enzyme N6-(lipoyl)lysine. Enzyme N6-(dihydrolipoyl)lysine + NAD+ <=> Enzyme N6-(lipoyl)lysine + NADH + H+ (R07618, EC 1.8.1.4). Catalysed by dihydrolipoyl dehydrogenase: lpdA (ACK3BB_15415), lpdA (ACK3BB_20320).
- (R)-Methylmalonyl-CoA <=> Succinyl-CoA (R00833, EC 5.4.99.2). Catalysed by methylmalonyl-CoA mutase: scpA (ACK3BB_18095).
- (S)-3-Hydroxyisobutyrate <=> (S)-Methylmalonate semialdehyde. (S)-3-Hydroxyisobutyrate + NAD+ <=> (S)-Methylmalonate semialdehyde + NADH + H+ (R05066, EC 1.1.1.31). Catalysed by 3-hydroxyisobutyrate dehydrogenase: mmsB (ACK3BB_15380).
